Mycobactin biosynthesis in Microlunatus soli

Class: Siderophore biosynthesis. Proteins placed by automatic annotation (unreviewed entries).

Other members. Genes: SAMN04489812_1142 (A0A1H1Q4R7)
